Erythritol degradation in Mycoplana azooxidifex

Class: Carbohydrate metabolism. Proteins placed by automatic annotation (unreviewed entries).

Member: L-erythrulose-1-phosphate isomerase (EC 5.3.1.33). Genes: tpiA (GGQ64_000122, A0A7W6D1F9), GGQ64_003431 (A0A7W6GKD5)
  L-erythrulose 1-phosphate = D-erythrulose 4-phosphate [RHEA:49588]
